Organism: Staphylococcus carnosus subsp. carnosus TM300. Proteins placed by automatic annotation (unreviewed entries).

Sub-pathway: CDP-diacylglycerol from sn-glycerol 3-phosphate
Step 3 of 3: phosphatidate cytidylyltransferase (EC 2.7.7.41). Genes: cdsA (Sca_0896, B9DPF9)
  a 1,2-diacyl-sn-glycero-3-phosphate + CTP + H(+) = a CDP-1,2-diacyl-sn-glycerol + diphosphate [RHEA:16229]

Pathway: CDP-diacylglycerol biosynthesis (phospholipid metabolism) in Staphylococcus carnosus subsp. carnosus TM300.
